EMBL GEMs Solimonas flava DSM 18980: Other Amino Acid Metabolism
Organism: Solimonas flava DSM 18980
3 reactions and 3 genes.
The model file names no subsystems; reactions are grouped by the subsystem or pathway that their identifiers have in BiGG, VMH, KEGG or MetaCyc, so a group may be only a fragment of its pathway.

reaction | equation | compartment | EC | gene rule | PMID
Choline dehydrogenase | Choline + NAD+ → Betaine aldehyde + H+ + NADH | cytosol | 1.1.1.1 | WP_028006573.1 | -
D amino acid oxidase | D-Alanine + H2O + O2 → Hydrogen peroxide + Ammonium + Pyruvate | cytosol | 1.4.3.3 | WP_028007461.1 | -
G glutamyltransferase | L-Alanine + Reduced glutathione → Cys-Gly + 5 L Glutamyl L alanine | cytosol | 2.3.2.2 | WP_051278265.1 | -